# Carbon fixation in photosynthetic organisms - Lysobacter auxotrophicus
KEGG pathway laux00710
Organism: Lysobacter auxotrophicus (Prokaryotes > Bacteria > other Gammaproteobacteria > Lysobacter)
The steps and any description are KEGG's general ones. This genome's genes are matched to them by orthology.
Class: Metabolism > Energy metabolism

## CAM (Crassulacean acid metabolism), dark (module M00168, complete in this genome)
Step 1: Phosphoenolpyruvate + CO2 => Oxaloacetate. Orthophosphate + Oxaloacetate <=> H2O + Phosphoenolpyruvate + CO2 (R00345, EC 4.1.1.31). Catalysed by phosphoenolpyruvate carboxylase: ppc (LA521A_35100).
Step 2: Oxaloacetate => (S)-Malate. (S)-Malate + NAD+ <=> Oxaloacetate + NADH + H+ (R00342, EC 1.1.1.37). Catalysed by malate dehydrogenase: LA521A_09810.

## Reductive pentose phosphate cycle (Calvin cycle) (module M00165, partly present)
Step 1: CO2 + D-Ribulose 1,5-bisphosphate => 3-Phospho-D-glycerate. Reaction R00024. No gene is listed for this step.
Step 2: 3-Phospho-D-glycerate => 3-Phospho-D-glyceroyl phosphate. ATP + 3-Phospho-D-glycerate <=> ADP + 3-Phospho-D-glyceroyl phosphate (R01512, EC 2.7.2.3). Catalysed by phosphoglycerate kinase: LA521A_31110.
Step 3: 3-Phospho-D-glyceroyl phosphate => D-Glyceraldehyde 3-phosphate. D-Glyceraldehyde 3-phosphate + Orthophosphate + NAD+ <=> 3-Phospho-D-glyceroyl phosphate + NADH + H+ (R01061, EC 1.2.1.12). Catalysed by glyceraldehyde 3-phosphate dehydrogenase (phosphorylating): gap (LA521A_31180).
Step 4: D-Glyceraldehyde 3-phosphate <=> Glycerone phosphate (R01015, EC 5.3.1.1). Catalysed by triosephosphate isomerase (TIM): tpiA (LA521A_13590).
Step 5: D-Glyceraldehyde 3-phosphate + Glycerone phosphate => D-Fructose 1,6-bisphosphate. D-Fructose 1,6-bisphosphate <=> Glycerone phosphate + D-Glyceraldehyde 3-phosphate (R01068, EC 4.1.2.13). Catalysed by fructose-bisphosphate aldolase, class I: LA521A_31070.
Step 6: D-Fructose 1,6-bisphosphate => D-Fructose 6-phosphate. D-Fructose 1,6-bisphosphate + H2O <=> D-Fructose 6-phosphate + Orthophosphate (R00762, EC 3.1.3.11). Catalysed by fructose-1,6-bisphosphatase I: LA521A_00220.
Step 7: D-Fructose 6-phosphate + D-Glyceraldehyde 3-phosphate <=> D-Erythrose 4-phosphate + D-Xylulose 5-phosphate (R01067, EC 2.2.1.1). Catalysed by transketolase: tkt (LA521A_31250).
Step 8: D-Erythrose 4-phosphate + Glycerone phosphate => Sedoheptulose 1,7-bisphosphate. Sedoheptulose 1,7-bisphosphate <=> Glycerone phosphate + D-Erythrose 4-phosphate (R01829, EC 4.1.2.13). Catalysed by fructose-bisphosphate aldolase, class I: LA521A_31070.
Step 9: From the product of step 7: D-Erythrose 4-phosphate + D-Fructose 6-phosphate => Sedoheptulose 7-phosphate + D-Glyceraldehyde 3-phosphate. Sedoheptulose 7-phosphate + D-Glyceraldehyde 3-phosphate <=> D-Erythrose 4-phosphate + D-Fructose 6-phosphate (R08575, EC 2.2.1.2). Catalysed by transaldolase: tal (LA521A_03150).
Step 10: From the product of step 8: Sedoheptulose 1,7-bisphosphate => Sedoheptulose 7-phosphate. Reaction R01845. No gene is listed for this step.
Step 11: Sedoheptulose 7-phosphate + D-Glyceraldehyde 3-phosphate <=> D-Ribose 5-phosphate + D-Xylulose 5-phosphate (R01641, EC 2.2.1.1). Catalysed by transketolase: tkt.
Step 12: D-Ribose 5-phosphate <=> D-Ribulose 5-phosphate (R01056, EC 5.3.1.6). Catalysed by ribose 5-phosphate isomerase A: rpiA (LA521A_31740).
Step 13: From the product of step 11: D-Xylulose 5-phosphate => D-Ribulose 5-phosphate. D-Ribulose 5-phosphate <=> D-Xylulose 5-phosphate (R01529, EC 5.1.3.1). Catalysed by ribulose-phosphate 3-epimerase: rpe (LA521A_06360).
Step 14: D-Ribulose 5-phosphate => D-Ribulose 1,5-bisphosphate. Reaction R01523. No gene is listed for this step.

## Further reactions
- (S)-Malate <=> Pyruvate + CO2. (S)-Malate + NADP+ <=> Pyruvate + CO2 + NADPH + H+ (R00216, EC 1.1.1.40). Catalysed by malate dehydrogenase (oxaloacetate-decarboxylating)(NADP+): LA521A_34840.

## Modules complete in this genome
- CAM (Crassulacean acid metabolism), dark (M00168)
